A KEGG organism pathway
Organism: Hydrogenovibrio thermophilus (Prokaryotes > Bacteria > other Gammaproteobacteria > Hydrogenovibrio)
Genes are placed on KEGG's reference pathway by orthology. The organism may not use every step.

Reaction sequence 1
1. L-Aspartate => Iminoaspartate. L-Aspartate + Oxygen <=> Iminoaspartate + Hydrogen peroxide (R00481, EC 1.4.3.16). Catalysed by L-aspartate oxidase: EPV75_04115.
2. Iminoaspartate => Quinolinate. Quinolinate + 2 H2O + Orthophosphate <=> Iminoaspartate + Glycerone phosphate (R04292, EC 2.5.1.72). Catalysed by quinolinate synthase: nadA (EPV75_05000).
3. Quinolinate => Nicotinate D-ribonucleotide. Nicotinate D-ribonucleotide + Diphosphate + CO2 <=> Quinolinate + 5-Phospho-alpha-D-ribose 1-diphosphate (R03348, EC 2.4.2.19). Catalysed by nicotinate-nucleotide pyrophosphorylase (carboxylating): nadC (EPV75_07415).
4. Nicotinate D-ribonucleotide <=> Deamino-NAD+. ATP + Nicotinate D-ribonucleotide <=> Diphosphate + Deamino-NAD+ (R03005, EC 2.7.7.18). Catalysed by nicotinate-nucleotide adenylyltransferase: EPV75_03025.
5. Deamino-NAD+ => NAD+. ATP + Deamino-NAD+ + L-Glutamine + H2O <=> AMP + Diphosphate + NAD+ + L-Glutamate (R00257, EC 6.3.5.1). Catalysed by NAD+ synthase (glutamine-hydrolysing): EPV75_07440.

Further reactions
- Succinate semialdehyde => Succinate. Succinate semialdehyde + NAD+ + H2O <=> Succinate + NADH + H+ (R00713, EC 1.2.1.16). Catalysed by succinate-semialdehyde dehydrogenase / glutarate-semialdehyde dehydrogenase: EPV75_01655, EPV75_10415.
- Succinate semialdehyde => Succinate. Succinate semialdehyde + NADP+ + H2O <=> Succinate + NADPH + H+ (R00714, EC 1.2.1.16, 1.2.1.79). Catalysed by succinate-semialdehyde dehydrogenase / glutarate-semialdehyde dehydrogenase: EPV75_01655, EPV75_10415.
- Nicotinate D-ribonucleotide => Nicotinate D-ribonucleoside. Nicotinate D-ribonucleotide + H2O <=> Nicotinate D-ribonucleoside + Orthophosphate (R03346, EC 3.1.3.5). Catalysed by 5'/3'-nucleotidase: surE (EPV75_06940).
- Nicotinamide D-ribonucleotide <=> NAD+. ATP + Nicotinamide D-ribonucleotide <=> Diphosphate + NAD+ (R00137, EC 2.7.7.18). Catalysed by nicotinate-nucleotide adenylyltransferase: EPV75_03025.
- NAD+ => NADP+. ATP + NAD+ <=> ADP + NADP+ (R00104, EC 2.7.1.23). Catalysed by NAD+ kinase: EPV75_04865.
- Nicotinamide D-ribonucleotide => Nicotinate D-ribonucleotide. Nicotinamide D-ribonucleotide + H2O <=> Nicotinate D-ribonucleotide + Ammonia (R02322, EC 3.5.1.42). Catalysed by nicotinamide-nucleotide amidase: EPV75_08540.
- Nicotinamide D-ribonucleotide => Nicotinamide-beta-riboside. Nicotinamide D-ribonucleotide + H2O <=> Nicotinamide-beta-riboside + Orthophosphate (R02323, EC 3.1.3.5). Catalysed by 5'/3'-nucleotidase: surE.

This pathway is Nicotinate and nicotinamide metabolism - Hydrogenovibrio thermophilus.
KEGG pathway htr00760
Class: Metabolism > Metabolism of cofactors and vitamins

Modules complete in this genome
- NAD biosynthesis, aspartate => quinolinate => NAD (M00115)
